Methane metabolism - Eremothecium gossypii
KEGG pathway ago00680
Organism: Eremothecium gossypii (Eukaryotes > Fungi > Ascomycetes > Saccharomycetes)
Genes are placed on KEGG's reference pathway by orthology. The organism may not use every step.
Class: Metabolism > Energy metabolism

## Serine biosynthesis, glycerate-3P => serine (module M00020, complete in this genome)
1) 3-Phospho-D-glycerate => 3-Phosphonooxypyruvate. 3-Phospho-D-glycerate + NAD+ <=> 3-Phosphonooxypyruvate + NADH + H+ (R01513, EC 1.1.1.95). Catalysed by D-3-phosphoglycerate dehydrogenase / 2-oxoglutarate reductase: AGOS_ACL032C.
2) 3-Phosphonooxypyruvate => O-Phospho-L-serine. O-Phospho-L-serine + 2-Oxoglutarate <=> 3-Phosphonooxypyruvate + L-Glutamate (R04173, EC 2.6.1.52). Catalysed by phosphoserine aminotransferase: AGOS_AGR288W.
3) O-Phospho-L-serine => L-Serine. O-Phospho-L-serine + H2O <=> L-Serine + Orthophosphate (R00582, EC 3.1.3.3). Catalysed by phosphoserine phosphatase: AGOS_ACL130C.

## Formaldehyde assimilation, xylulose monophosphate pathway (module M00344, partly present)
1) Formaldehyde => Glycerone. Reaction R01440. No gene is listed for this step.
2) Glycerone => Glycerone phosphate. ATP + Glycerone <=> ADP + Glycerone phosphate (R01011, EC 2.7.1.29). Catalysed by triose/dihydroxyacetone kinase / FAD-AMP lyase (cyclizing): AGOS_AER139C.
3) Glycerone phosphate <=> D-Fructose 1,6-bisphosphate. D-Fructose 1,6-bisphosphate <=> Glycerone phosphate + D-Glyceraldehyde 3-phosphate (R01068, EC 4.1.2.13). Catalysed by fructose-bisphosphate aldolase, class II: AGOS_ABR068C.
4) D-Fructose 1,6-bisphosphate => D-Fructose 6-phosphate. D-Fructose 1,6-bisphosphate + H2O <=> D-Fructose 6-phosphate + Orthophosphate (R00762, EC 3.1.3.11). Catalysed by fructose-1,6-bisphosphatase I: AGOS_AFR593C.

## Further reactions
  Glycine => L-Serine. 5,10-Methylenetetrahydrofolate + Glycine + H2O <=> Tetrahydrofolate + L-Serine (R00945, EC 2.1.2.1). Catalysed by glycine hydroxymethyltransferase: AGOS_AEL188W, AGOS_ACR215C.
  2-Phospho-D-glycerate <=> Phosphoenolpyruvate. 2-Phospho-D-glycerate <=> Phosphoenolpyruvate + H2O (R00658, EC 4.2.1.11). Catalysed by enolase 1/2/3: AGOS_AER294C.
  Acetate <=> Acetyl-CoA. ATP + Acetate + CoA <=> AMP + Diphosphate + Acetyl-CoA (R00235, EC 6.2.1.1). Catalysed by acetyl-CoA synthetase: AGOS_ADR408W, AGOS_AGL148C.
  D-Fructose 6-phosphate => D-Fructose 1,6-bisphosphate. ATP + D-Fructose 6-phosphate <=> ADP + D-Fructose 1,6-bisphosphate (R00756, EC 2.7.1.11). Catalysed by 6-phosphofructokinase 1: AGOS_AEL208W, AGOS_AFL185W.
  L-Serine => 5,10-Methylenetetrahydromethanopterin. L-Serine + 5,6,7,8-Tetrahydromethanopterin <=> 5,10-Methylenetetrahydromethanopterin + Glycine + H2O (R09099, EC 2.1.2.1). Catalysed by glycine hydroxymethyltransferase: AGOS_AEL188W, AGOS_ACR215C.
  2-Phospho-D-glycerate <=> 3-Phospho-D-glycerate (R01518, EC 5.4.2.11). Catalysed by 2,3-bisphosphoglycerate-dependent phosphoglycerate mutase: AGOS_AER228C, AGOS_ACR056W.
  S-(Hydroxymethyl)glutathione => S-Formylglutathione. S-(Hydroxymethyl)glutathione + NAD+ <=> S-Formylglutathione + NADH + H+ (R06983, EC 1.1.1.284). Catalysed by S-(hydroxymethyl)glutathione dehydrogenase / alcohol dehydrogenase: AGOS_ACL148C.
  S-Formylglutathione => Formate. S-Formylglutathione + H2O <=> Formate + Glutathione (R00527, EC 3.1.2.12). Catalysed by S-formylglutathione hydrolase: AGOS_AEL156W.

## Modules complete in this genome
  Serine biosynthesis, glycerate-3P => serine (M00020)
